A KEGG organism pathway
Organism: Pelodictyon luteolum (Prokaryotes > Bacteria > Chlorobiota > Pelodictyon)
The steps and any description are KEGG's general ones. This genome's genes are matched to them by orthology.

## Reactions
- Succinate semialdehyde => Succinate. Succinate semialdehyde + NAD+ + H2O <=> Succinate + NADH + H+ (R00713, EC 1.2.1.16). Catalysed by succinate-semialdehyde dehydrogenase / glutarate-semialdehyde dehydrogenase: Plut_0352.
- Succinate semialdehyde => Succinate. Succinate semialdehyde + NADP+ + H2O <=> Succinate + NADPH + H+ (R00714, EC 1.2.1.16, 1.2.1.79). Catalysed by succinate-semialdehyde dehydrogenase / glutarate-semialdehyde dehydrogenase: Plut_0352.
- L-Glutamate <=> Ammonia + 2-Oxoglutarate. L-Glutamate + NADP+ + H2O <=> 2-Oxoglutarate + Ammonia + NADPH + H+ (R00248, EC 1.4.1.13). Catalysed by glutamate synthase (NADPH) large chain: Plut_0502; glutamate synthase (NADPH) small chain: Plut_0503, Plut_1693.
- L-Glutamine + 2-Oxoglutarate => L-Glutamate. 2 L-Glutamate + NADP+ <=> L-Glutamine + 2-Oxoglutarate + NADPH + H+ (R00114, EC 1.4.1.13). Catalysed by glutamate synthase (NADPH) large chain: Plut_0502; glutamate synthase (NADPH) small chain: Plut_0503, Plut_1693.
- L-Glutamate => L-Glutamine. ATP + L-Glutamate + Ammonia <=> ADP + Orthophosphate + L-Glutamine (R00253, EC 6.3.1.2). Catalysed by glutamine synthetase: Plut_1413.
- L-Glutamine => Ammonia + L-Glutamate. L-Glutamine + H2O <=> L-Glutamate + Ammonia (R00256, EC 3.5.1.2, 6.3.5.5). Catalysed by carbamoyl-phosphate synthase large subunit: Plut_1592, Plut_1651; carbamoyl-phosphate synthase small subunit: Plut_0156; phosphoribosylformylglycinamidine synthase subunit PurQ / glutaminase: Plut_1325.
- L-Glutamine => Carbamoyl phosphate. 2 ATP + L-Glutamine + HCO3- + H2O <=> 2 ADP + Orthophosphate + L-Glutamate + Carbamoyl phosphate (R00575, EC 6.3.5.5). Catalysed by carbamoyl-phosphate synthase large subunit: Plut_1592, Plut_1651; carbamoyl-phosphate synthase small subunit: Plut_0156.
- L-Glutamine => D-Glucosamine 6-phosphate. L-Glutamine + D-Fructose 6-phosphate <=> L-Glutamate + D-Glucosamine 6-phosphate (R00768, EC 2.6.1.16). Catalysed by glutamine---fructose-6-phosphate transaminase (isomerizing): Plut_0080.
- L-Glutamine => 5-Phosphoribosylamine. 5-Phosphoribosylamine + Diphosphate + L-Glutamate <=> L-Glutamine + 5-Phospho-alpha-D-ribose 1-diphosphate + H2O (R01072, EC 2.4.2.14). Catalysed by amidophosphoribosyltransferase: Plut_0425.
- Pyruvate => L-Alanine. L-Alanine + NAD+ + H2O <=> Pyruvate + Ammonia + NADH + H+ (R00396, EC 1.4.1.1). Catalysed by alanine dehydrogenase: Plut_0627, Plut_0663.
- L-Aspartate <=> Oxaloacetate. L-Aspartate + 2-Oxoglutarate <=> Oxaloacetate + L-Glutamate (R00355, EC 2.6.1.1). Catalysed by aspartate aminotransferase: Plut_1189.
- L-Aspartate => Oxaloacetate. L-Aspartate + H2O + Oxygen <=> Oxaloacetate + Ammonia + Hydrogen peroxide (R00357, EC 1.4.3.16). Catalysed by L-aspartate oxidase: Plut_0565.
- L-Aspartate <=> L-Asparagine. ATP + L-Aspartate + L-Glutamine + H2O <=> AMP + Diphosphate + L-Asparagine + L-Glutamate (R00578, EC 6.3.5.4). Catalysed by asparagine synthase (glutamine-hydrolysing): Plut_1852.
- L-Aspartate => N6-(1,2-Dicarboxyethyl)-AMP. GTP + IMP + L-Aspartate <=> GDP + Orthophosphate + N6-(1,2-Dicarboxyethyl)-AMP (R01135, EC 6.3.4.4). Catalysed by adenylosuccinate synthase: Plut_0213.
- N6-(1,2-Dicarboxyethyl)-AMP => Fumarate. N6-(1,2-Dicarboxyethyl)-AMP <=> Fumarate + AMP (R01083, EC 4.3.2.2). Catalysed by adenylosuccinate lyase: Plut_1152.
- L-Aspartate => N-Carbamoyl-L-aspartate. Carbamoyl phosphate + L-Aspartate <=> Orthophosphate + N-Carbamoyl-L-aspartate (R01397, EC 2.1.3.2). Catalysed by aspartate carbamoyltransferase catalytic subunit: Plut_0492.
- L-Aspartate => N-(L-Arginino)succinate. ATP + L-Citrulline + L-Aspartate <=> AMP + Diphosphate + N-(L-Arginino)succinate (R01954, EC 6.3.4.5). Catalysed by argininosuccinate synthase: Plut_1044.
- N-(L-Arginino)succinate => Fumarate. N-(L-Arginino)succinate <=> Fumarate + L-Arginine (R01086, EC 4.3.2.1). Catalysed by argininosuccinate lyase: Plut_1043.

## Compounds on the reference map, across all species
Ammonia; Pyruvate; L-Glutamate; 2-Oxoglutarate; Oxaloacetate; L-Alanine; Succinate; L-Aspartate; L-Glutamine; Fumarate; L-Asparagine; Citrate; Carbamoyl phosphate; Succinate semialdehyde; 4-Aminobutanoate; D-Glucosamine 6-phosphate; D-Aspartate; N-Carbamoyl-L-aspartate; 2-Oxoglutaramate; N-Acetyl-L-aspartate; 2-Oxosuccinamate; 5-Phosphoribosylamine; N-(L-Arginino)succinate; N6-(1,2-Dicarboxyethyl)-AMP; (S)-1-Pyrroline-5-carboxylate; N-Acetylaspartylglutamate; beta-Citryl-L-glutamate; N-Acetylaspartylglutamylglutamate

This pathway is Alanine, aspartate and glutamate metabolism - Pelodictyon luteolum.
KEGG pathway plt00250
Class: Metabolism > Amino acid metabolism
